# Homologous recombination - Phaethon lepturus (White-tailed tropicbird)
KEGG pathway plet03440
Organism: Phaethon lepturus (White-tailed tropicbird) (Eukaryotes > Animals > Birds > other Neoaves)
Projected from a reference pathway through KEGG orthologs, so not all of it need apply to this organism.
Class: Genetic Information Processing > Replication and repair

## Interactions and regulation (reference wiring, genes placed by orthology)
* 104622353 [ATM] phosphorylates BRCA1.
* BRCA1 binds BRIP1, BARD1, RBBP8, PALB2 and ABRAXAS1.
* BRCA1 is linked to 104613614 [BRCA2] (relation type not given).
* RBBP8 binds MRE11.
* BRIP1 binds TOPBP1.
* PALB2 binds 104613614 [BRCA2].
* 104627168 [RAD50] binds MRE11 and RBBP8.
* 104627168 [RAD50] is linked to NBN (relation type not given).
* SYCP3 inhibits 104613614 [BRCA2].

## Genes
* SSBP1 (104620926): single-stranded DNA-binding protein, mitochondrial [K03111]
* 104627168: LOW QUALITY PROTEIN: DNA repair protein RAD50-like [K10866; EC 3.6.-.-]
* MRE11 (104617091): double-strand break repair protein MRE11A [K10865]
* NBN (104620049): nibrin [K10867]
* 104622353: serine-protein kinase ATM-like [K04728; EC 2.7.11.1]
* BRCA1 (104625332): breast cancer type 1 susceptibility protein [K10605; EC 2.3.2.27]
* BARD1 (104621644): BRCA1-associated RING domain protein 1 [K10683]
* RBBP8 (104623573): DNA endonuclease RBBP8 [K20773; EC 3.1.-.-]
* BRIP1 (104619663): Fanconi anemia group J protein [K15362; EC 5.6.2.3]
* TOPBP1 (104624896): DNA topoisomerase 2-binding protein 1 [K10728]
* ABRAXAS1 (104628778): BRCA1-A complex subunit Abraxas [K20774]
* UIMC1 (104615596): BRCA1-A complex subunit RAP80 [K20775]
* BABAM2 (104617894): BRCA1-A complex subunit BRE [K12173]
* BRCC3 (104621250): lys-63-specific deubiquitinase BRCC36 [K11864; EC 3.4.19.-]
* PALB2 (104615220): partner and localizer of BRCA2 [K10897]
* 104613614: breast cancer type 2 susceptibility protein homolog [K08775]
* SYCP3 (104626727): synaptonemal complex protein 3 [K19528]
* RPA1 (104619819): replication protein A 70 kDa DNA-binding subunit [K07466]
* RPA2 (104627888): replication protein A 32 kDa subunit [K10739]
* RPA3 (104614558): replication protein A 14 kDa subunit [K10740]
* RAD51 (104625282): DNA repair protein RAD51 homolog 1 isoform X1 [K04482]
* RAD52 (104623523): DNA repair protein RAD52 homolog [K10873]
* RAD51B (104621227): DNA repair protein RAD51 homolog 2 [K10869]
* RAD51C (104625648): DNA repair protein RAD51 homolog 3 [K10870]
* RAD51D (104616354): DNA repair protein RAD51 homolog 4 [K10871]
* XRCC2 (104616878): DNA repair protein XRCC2 [K10879]
* XRCC3 (104615279): DNA repair protein XRCC3 [K10880]
* RAD54L (104628513): DNA repair and recombination protein RAD54-like [K10875; EC 5.6.2.-]
* RAD54B (104617370): LOW QUALITY PROTEIN: DNA repair and recombination protein RAD54B [K10877; EC 5.6.2.-]
* POLD2 (104627999): DNA polymerase delta subunit 2 [K02328]
* POLD3 (104613648): DNA polymerase delta subunit 3 [K03504]
* BLM (104625603): LOW QUALITY PROTEIN: Bloom syndrome protein [K10901; EC 5.6.2.4]
* TOP3A (104625907): DNA topoisomerase 3-alpha [K03165; EC 5.6.2.1]
* TOP3B (104617603): DNA topoisomerase 3-beta-1 [K03165; EC 5.6.2.1]
* EME1 (104627300): crossover junction endonuclease EME1 [K10882; EC 3.1.22.-]
